Drug metabolism - other enzymes in Gardnerella swidsinskii
Subsystem of 2792979.9 (emmamglass/bacterialvaginosis_interactions), a genome-scale metabolic model of Gardnerella swidsinskii. It holds 6 reactions and 5 genes.
The model file names no subsystems; reactions are grouped by the subsystem or pathway that their identifiers have in BiGG, VMH, KEGG or MetaCyc, so a group may be only a fragment of its pathway.
Identifiers like atm:ANT_25940 are KEGG genes, often of other species, which seem to stand in for this genome's matching genes.

1. 5-fluorouridine:phosphate alpha-D-ribosyltransferase (rxn11757_c), EC 2.4.2.3
   5-FU + Ribose 1-phosphate => 5-Fluorouridine + Phosphate  (cytosol)
   Genes: atm:ANT_25940

2. 6-Methylthiopurine 5'-Monophosphate Ribonucleotide:Diphosphate Phospho-D-Ribosyltransferase (rxn11766_c), EC 2.4.2.8
   6-Methylmercaptopurine + PRPP <=> 6-Methylthioinosine-5'-monophosphate + PPi + H+  (cytosol)
   Genes: gva:HMPREF0424_1133

3. 6-Thioinosine 5'-Monophosphate:Diphosphate Phospho-D-Ribosyltransferase (rxn11765_c), EC 2.4.2.8
   Mercaptopurine + PRPP <=> 6-Thioinosine 5'-monophosphate + PPi + H+  (cytosol)
   Genes: gva:HMPREF0424_1133

4. 6-thioinosine 5'-monophosphate:NAD+ oxidoreductase (rxn11768_c), EC 1.1.1.205
   6-Thioinosine 5'-monophosphate + H2O + NAD <=> 6-Thioxanthine 5'-monophosphate + NADH + H+  (cytosol)
   Genes: gva:HMPREF0424_0814 or gva:HMPREF0424_1082

5. 6-Thioxanthine 5'-Monophosphate:L-Glutamine Amido-Ligase (Amp-Forming) (rxn11772_c), EC 6.3.5.2
   H2O + ATP + L-Glutamine + 6-Thioxanthine 5'-monophosphate <=> 6-Thioguanosine monophosphate + PPi + AMP + L-Glutamate + 3 H+  (cytosol)
   Genes: gva:HMPREF0424_0626

6. 6-Thioguanosine Monophosphate:Diphosphate Phospho-D-Ribosyltransferase (rxn11773_c), EC 2.4.2.8
   Thioguanine + PRPP <=> PPi + H+ + 6-Thioguanosine monophosphate  (cytosol)
   Genes: gva:HMPREF0424_1133